pyrimidine deoxyribonucleosides degradation

Organism: Yersinia pestis CO92
Source: YPES214092Cyc 21.5 (computationally predicted pathway/genome database)

Identifier: PWY-7181
Pathway class: Pyrimidine Deoxyribonucleosides Degradation
Part of: superpathway of pyrimidine deoxyribonucleosides degradation
Linked pathways: 2-deoxy-α-D-ribose 1-phosphate -> 2'-deoxy-α-D-ribose 1-phosphate degradation
Evidence: computational

Reactions in order:
1. phosphate + thymidine <=> 2-deoxy-α-D-ribose 1-phosphate + thymine (EC 2.4.2.2, 2.4.2.4; THYM-PHOSPH-RXN)
   no enzyme is linked to this step in the database
2. H+ + H2O + 2'-deoxycytidine => 2'-deoxyuridine + ammonium (EC 3.5.4.5; CYTIDEAM-RXN)
   enzyme: cytidine deaminase, encoded by cdd (YPO1512)
3. 2'-deoxyuridine + phosphate => 2-deoxy-α-D-ribose 1-phosphate + uracil (EC 2.4.2.3, 2.4.2.2; URA-PHOSPH-RXN)
   enzyme: uridine phosphorylase, encoded by udp (YPO3786)
   follows step 1

Genes (2): cdd, udp
